Threonine biosynthesis in Propionimicrobium PCR01-08-3

Genome GCF_030286045.1 (Actinomycetota); 2 of 3 orthologous groups present.

- SrkA, Homoserine kinase (COG2334; EC 2.7.1.39): QQ658_RS03585 (WP_286026302.1, 425 aa)
- ThrC, Threonine synthase (COG0498; EC 4.2.3.1): QQ658_RS03865 (WP_286026355.1, 481 aa)
Not found in this genome: ThrB (COG0083)
